Organism: Pseudomonas baltica. Proteins placed by automatic annotation (unreviewed entries).

Other members. Genes: lspA (H7993_18010, A0A7X1G9Y5)

Pathway: lipoprotein biosynthesis (signal peptide cleavage) (protein modification) in Pseudomonas baltica.
